One subsystem of EMBL GEMs Erwinia mallotivora BT MARDI, a genome-scale metabolic model of Erwinia mallotivora BT MARDI: 10 reactions and 10 genes.
The model file names no subsystems; reactions are grouped by the subsystem or pathway that their identifiers have in BiGG, VMH, KEGG or MetaCyc, so a group may be only a fragment of its pathway.

- Glycolaldehyde + H2O + NAD+ → Glycolate + 2 H+ + NADH in the cytosol. Glycolaldehyde dehydrogenase (EC 1.2.1.21), encoded by WP_034939246.1.
- 5-Formyltetrahydrofolate + H+ → H2O + 5,10-Methenyltetrahydrofolate in the cytosol. Aminomethyltransferase (EC 2.1.2.10), encoded by WP_034938664.1.
- H2O + 5,10-Methenyltetrahydrofolate ⇌ 10-Formyltetrahydrofolate + H+ in the cytosol. Methenyltetrahydrofolate cyclohydrolase (EC 3.5.4.9), encoded by folD.
- 10-Formyltetrahydrofolate + H2O → Formate + H+ + 5,6,7,8-Tetrahydrofolate in the cytosol. Formyltetrahydrofolate deformylase (EC 3.5.1.10), encoded by WP_034940990.1.
- Glycine + NAD+ + 5,6,7,8-Tetrahydrofolate → CO2 + 5,10-Methylenetetrahydrofolate + NADH + Ammonium in the cytosol. Glycine Cleavage System (EC 2.1.2.10), encoded by lpdA and WP_034938651.1 and WP_034938652.1 and WP_034938653.1.
- 5,10-Methylenetetrahydrofolate + NADP+ ⇌ 5,10-Methenyltetrahydrofolate + NADPH in the cytosol. Methylenetetrahydrofolate dehydrogenase (NADP) (EC 1.5.1.5), encoded by folD.
- H2O + 5,10-Methenyltetrahydrofolate → 5-Formyltetrahydrofolate + H+ in the cytosol. Tetrahydrofolate aminomethyltransferase (EC 2.1.2.10), encoded by glyA.
- 5,10-Methylenetetrahydrofolate + NAD+ → 5,10-Methenyltetrahydrofolate + NADH in the cytosol. Methylenetetrahydrofolate dehydrogenase  NAD (EC 1.5.1.15), no gene assigned.
- 2 H+ + 5,10-Methylenetetrahydrofolate + NADH → 5-Methyltetrahydrofolate + NAD+ in the cytosol. 5,10-methylenetetrahydrofolate reductase (NADH) (EC 1.5.1.20), encoded by WP_034935284.1.
- H+ + 5,10-Methylenetetrahydrofolate + NADH → 5-Methyltetrahydrofolate + NAD+ in the cytosol. 5,10-methylenetetrahydrofolate reductase (NADH) (EC 1.5.1.20), encoded by WP_034935284.1.

Subsystem: Folate Metabolism